baicalein metabolism

Organism: Anacardium occidentale
Source: CashewCyc enzyme list, placed on PMN pathways by enzyme name (computationally predicted pathway/genome database)

Identifier: PWY-7212
Pathway class: Flavone Biosynthesis
Linked pathways: baicalin -> baicalein degradation (hydrogen peroxide detoxification); chrysin -> chrysin biosynthesis
Expected taxonomic range: Viridiplantae
Expected taxonomic range: Viridiplantae
References: PMID 20708926, 7312987, 1313232, 9066718, 8390669, 23339711, 10724177, 8593473, 10872235, 10858442

Summary (from the reference record of this pathway):
Scutellaria baicalensis (Baikal skullcap), a species of the Lamiacea family, belongs to the 50 most important medicinal herbs used in traditional Chinese medicine. Especially the roots of this plant are rich on flavones which are characteristic tracer compounds in Scutellaria plants. The flavone aglycones and glucuronides baicalin, baicalein, wogonin 7-O-β-D-glucuronate and wogonin (see wogonin metabolism) are the most extensively studied flavones from Scutellaria and have shown interesting pharmacological properties [PMID 20708926]. Baicalein is more effective than baicalin and has demonstrated antibacterial [PMID 7312987], antiviral [PMID 1313232] and anticancer [PMID 9066718] properties. In addition baicalein was shown to stimulate the chloride secretion in marine vertebrates [PMID 8390669] and activates transcription factors involved in signaling pathways [PMID 23339711]. The metabolism of baicalein comprises 7-O-glucurosylation [PMID 10724177], deglucuronidation, [PMID 8593473], [PMID 10858442] and 7-O-glucosylation [PMID 10872235] reactions. Notably, the baicalin glucurosidase will generate more baicalein, which is usually present in Scutellaria at much lower concentrations than baicalin and might be a first plant defense response to deter pathogens [PMID 20708926]. Moreover, it appears that the baicalin glucurosidase reaction is involved in a novel hydrogen peroxide detoxification pathway (see baicalein degradation (hydrogen peroxide detoxification)).

Steps:
1. baicalin + H2O => baicalein + D-glucopyranuronate (EC 3.2.1.167; RXN-11760)
   no enzyme is linked to this step in the database
   follows step 3
2. chrysin + NADPH + dioxygen + 2 H+ => baicalein + NADP+ + H2O (EC 1.14.13.-; RXN-14237)
   no enzyme is linked to this step in the database
3. UDP-α-D-glucuronate + baicalein => H+ + UDP + baicalin (EC 2.4.1.253; RXN-11755)
   no enzyme is linked to this step in the database
   follows step 1
4. UDP-α-D-glucose + baicalein => baicalein 7-O-β-D-glucoside + UDP + H+ (EC 2.4.1.-; RXN-14238)
   enzyme: baicalein 7-O-glucosyltransferase, encoded by Anaoc.0656s0011
   follows step 1, 2

Genes (1): Anaoc.0656s0011
